One subsystem of Gut microbiome atlas model msp_0894, a genome-scale metabolic model of unclassified Prevotella (metagenomic species pangenome msp_0894): 3 reactions.
The model file names no subsystems; reactions are grouped by the subsystem or pathway that their identifiers have in BiGG, VMH, KEGG or MetaCyc, so a group may be only a fragment of its pathway.

1. myo-Inositol 1-phosphate phosphahydrolase, EC 3.1.3.25
   H2O + Inositol 1-phosphate -> Phosphate + H+ + L-Inositol  (cytosol)

2. myo-Inositol 4-phosphate phosphahydrolase, EC 3.1.3.25
   H2O + Inositol 4-phosphate -> Phosphate + H+ + L-Inositol  (cytosol)

3. ATP:1-Phosphatidyl-1D-myo-inositol 4-phosphotransferase, EC 2.7.1.67
   ATP + 1-Phosphatidyl-myo-inositol -> ADP + Phosphatidylinositol 4-phosphate  (cytosol)

Subsystem: Inositol phosphate metabolism